Protein lipoylation via endogenous pathway in Pseudomonas duriflava

Class: Protein modification. Proteins placed by automatic annotation (unreviewed entries).

Sub-pathway: protein N(6)-(lipoyl)lysine from octanoyl-[acyl-carrier-protein]
Step 1 of 2: lipoyl(octanoyl) transferase (EC 2.3.1.181). Genes: lipB (IQ22_02105, A0A562QBX4)
  octanoyl-[ACP] + L-lysyl-[protein] = N(6)-octanoyl-L-lysyl-[protein] + holo-[ACP] + H(+) [RHEA:17665]
Step 2 of 2: lipoyl synthase (EC 2.8.1.8). Genes: lipA (IQ22_02106, A0A562QC03)
  [[Fe-S] cluster scaffold protein carrying a second [4Fe-4S](2+) cluster] + N(6)-octanoyl-L-lysyl-[protein] + 2 oxidized [2Fe-2S]-[ferredoxin] + 2 S-adenosyl-L-methionine + 4 H(+) = [[Fe-S] cluster scaffold protein] + N(6)-[(R)-dihydrolipoyl]-L-lysyl-[protein] + 4 Fe(3+) + 2 hydrogen sulfide + 2 5'-deoxyadenosine + 2 L-methionine + 2 reduced [2Fe-2S]-[ferredoxin] [RHEA:16585]
